Peptidoglycan biosynthesis - Legionella longbeachae
KEGG pathway llo00550
Organism: Legionella longbeachae (Prokaryotes > Bacteria > other Gammaproteobacteria > Legionella)
Derived from the reference map by orthology, which does not show that the pathway is active here.
Class: Metabolism > Glycan biosynthesis and metabolism

Reactions:
* UDP-N-acetyl-alpha-D-glucosamine => UDP-N-acetyl-3-(1-carboxyvinyl)-D-glucosamine. Phosphoenolpyruvate + UDP-N-acetyl-alpha-D-glucosamine <=> UDP-N-acetyl-3-(1-carboxyvinyl)-D-glucosamine + Orthophosphate (R00660, EC 2.5.1.7). Catalysed by UDP-N-acetylglucosamine 1-carboxyvinyltransferase: murA (LLO_2016).
* UDP-N-acetyl-3-(1-carboxyvinyl)-D-glucosamine => UDP-N-acetylmuramate. UDP-N-acetylmuramate + NAD+ <=> UDP-N-acetyl-3-(1-carboxyvinyl)-D-glucosamine + NADH + H+ (R03191, EC 1.3.1.98). Catalysed by UDP-N-acetylmuramate dehydrogenase: murB (LLO_2755).
* UDP-N-acetylmuramate => UDP-N-acetylmuramoyl-L-alanine. ATP + UDP-N-acetylmuramate + L-Alanine <=> ADP + Orthophosphate + UDP-N-acetylmuramoyl-L-alanine (R03193, EC 6.3.2.8). Catalysed by UDP-N-acetylmuramate--alanine ligase: murC (LLO_2756).
* UDP-N-acetylmuramoyl-L-alanine => UDP-N-acetylmuramoyl-L-alanyl-D-glutamate. ATP + UDP-N-acetylmuramoyl-L-alanine + D-Glutamate <=> ADP + Orthophosphate + UDP-N-acetylmuramoyl-L-alanyl-D-glutamate (R02783, EC 6.3.2.9). Catalysed by UDP-N-acetylmuramoylalanine--D-glutamate ligase: murD (LLO_2758).
* UDP-N-acetylmuramoyl-L-alanyl-gamma-D-glutamyl-L-lysine + D-Alanyl-D-alanine => UDPMurNAc(oyl-L-Ala-D-gamma-Glu-L-Lys-D-Ala-D-Ala). ATP + UDP-N-acetylmuramoyl-L-alanyl-gamma-D-glutamyl-L-lysine + D-Alanyl-D-alanine <=> ADP + Orthophosphate + UDPMurNAc(oyl-L-Ala-D-gamma-Glu-L-Lys-D-Ala-D-Ala) (R04573, EC 6.3.2.10). Catalysed by Alr-MurF fusion protein: LLO_2162; UDP-N-acetylmuramoyl-tripeptide--D-alanyl-D-alanine ligase: murF (LLO_2760).
* UDPMurNAc(oyl-L-Ala-D-gamma-Glu-L-Lys-D-Ala-D-Ala) + di-trans,poly-cis-Undecaprenyl phosphate => MurAc(oyl-L-Ala-D-gamma-Glu-L-Lys-D-Ala-D-Ala)-diphospho-undecaprenol. UDPMurNAc(oyl-L-Ala-D-gamma-Glu-L-Lys-D-Ala-D-Ala) + di-trans,poly-cis-Undecaprenyl phosphate <=> UMP + MurAc(oyl-L-Ala-D-gamma-Glu-L-Lys-D-Ala-D-Ala)-diphospho-undecaprenol (R05629, EC 2.7.8.13). Catalysed by phospho-N-acetylmuramoyl-pentapeptide-transferase: mraY (LLO_2759).
* MurAc(oyl-L-Ala-D-gamma-Glu-L-Lys-D-Ala-D-Ala)-diphospho-undecaprenol => Undecaprenyl-diphospho-N-acetylmuramoyl-(N-acetylglucosamine)-L-alanyl-gamma-D-glutamyl-L-lysyl-D-alanyl-D-alanine. MurAc(oyl-L-Ala-D-gamma-Glu-L-Lys-D-Ala-D-Ala)-diphospho-undecaprenol + UDP-N-acetyl-alpha-D-glucosamine <=> Undecaprenyl-diphospho-N-acetylmuramoyl-(N-acetylglucosamine)-L-alanyl-gamma-D-glutamyl-L-lysyl-D-alanyl-D-alanine + UDP (R05662, EC 2.4.1.227). Catalysed by UDP-N-acetylglucosamine--N-acetylmuramyl-(pentapeptide) pyrophosphoryl-undecaprenol N-acetylglucosamine transferase: murG (LLO_2051).
* UDP-N-acetylmuramoyl-L-alanyl-D-glutamate => UDP-N-acetylmuramoyl-L-alanyl-gamma-D-glutamyl-meso-2,6-diaminopimelate. ATP + UDP-N-acetylmuramoyl-L-alanyl-D-glutamate + meso-2,6-Diaminoheptanedioate <=> ADP + Orthophosphate + UDP-N-acetylmuramoyl-L-alanyl-gamma-D-glutamyl-meso-2,6-diaminopimelate (R02788, EC 6.3.2.13). Catalysed by UDP-N-acetylmuramoyl-L-alanyl-D-glutamate--2,6-diaminopimelate ligase: murE (LLO_0858).
* UDP-N-acetylmuramoyl-L-alanyl-gamma-D-glutamyl-meso-2,6-diaminopimelate + D-Alanyl-D-alanine => UDP-N-acetylmuramoyl-L-alanyl-D-glutamyl-6-carboxy-L-lysyl-D-alanyl-D-alanine. ATP + UDP-N-acetylmuramoyl-L-alanyl-gamma-D-glutamyl-meso-2,6-diaminopimelate + D-Alanyl-D-alanine <=> ADP + Orthophosphate + UDP-N-acetylmuramoyl-L-alanyl-D-glutamyl-6-carboxy-L-lysyl-D-alanyl-D-alanine (R04617, EC 6.3.2.10). Catalysed by Alr-MurF fusion protein: LLO_2162; UDP-N-acetylmuramoyl-tripeptide--D-alanyl-D-alanine ligase: murF.
* UDP-N-acetylmuramoyl-L-alanyl-D-glutamyl-6-carboxy-L-lysyl-D-alanyl-D-alanine + di-trans,poly-cis-Undecaprenyl phosphate => Undecaprenyl-diphospho-N-acetylmuramoyl-L-alanyl-D-glutamyl-meso-2,6-diaminopimeloyl-D-alanyl-D-alanine. UDP-N-acetylmuramoyl-L-alanyl-D-glutamyl-6-carboxy-L-lysyl-D-alanyl-D-alanine + di-trans,poly-cis-Undecaprenyl phosphate <=> UMP + Undecaprenyl-diphospho-N-acetylmuramoyl-L-alanyl-D-glutamyl-meso-2,6-diaminopimeloyl-D-alanyl-D-alanine (R05630, EC 2.7.8.13). Catalysed by phospho-N-acetylmuramoyl-pentapeptide-transferase: mraY.
* Undecaprenyl-diphospho-N-acetylmuramoyl-L-alanyl-D-glutamyl-meso-2,6-diaminopimeloyl-D-alanyl-D-alanine => Undecaprenyl-diphospho-N-acetylmuramoyl-(N-acetylglucosamine)-L-alanyl-D-glutamyl-meso-2,6-diaminopimeloyl-D-alanyl-D-alanine. Undecaprenyl-diphospho-N-acetylmuramoyl-L-alanyl-D-glutamyl-meso-2,6-diaminopimeloyl-D-alanyl-D-alanine + UDP-N-acetyl-alpha-D-glucosamine <=> Undecaprenyl-diphospho-N-acetylmuramoyl-(N-acetylglucosamine)-L-alanyl-D-glutamyl-meso-2,6-diaminopimeloyl-D-alanyl-D-alanine + UDP (R05032, EC 2.4.1.227). Catalysed by UDP-N-acetylglucosamine--N-acetylmuramyl-(pentapeptide) pyrophosphoryl-undecaprenol N-acetylglucosamine transferase: murG.
* UDP-N-acetyl-3-(1-carboxyvinyl)-D-glucosamine => UDP-N-acetylmuramate. UDP-N-acetylmuramate + NADP+ <=> UDP-N-acetyl-3-(1-carboxyvinyl)-D-glucosamine + NADPH + H+ (R03192, EC 1.3.1.98). Catalysed by UDP-N-acetylmuramate dehydrogenase: murB.
* D-Alanine <=> D-Alanyl-D-alanine. ATP + 2 D-Alanine <=> ADP + Orthophosphate + D-Alanyl-D-alanine (R01150, EC 6.3.2.4). Catalysed by D-alanine-D-alanine ligase: ddlA (LLO_2754).
* trans,trans-Farnesyl diphosphate => di-trans,poly-cis-Undecaprenyl diphosphate. trans,trans-Farnesyl diphosphate + 8 Isopentenyl diphosphate <=> di-trans,poly-cis-Undecaprenyl diphosphate + 8 Diphosphate (R06447, EC 2.5.1.31). Catalysed by undecaprenyl diphosphate synthase: uppS (LLO_2691).

Other genes on the map:
* mrcA (LLO_0872): putative peptidoglycan synthetase; penicillin-binding protein 1A [K05366; EC 2.4.99.28, 3.4.16.4]
* pbpC (LLO_1606): penicillin binding protein 1C [K05367; EC 2.4.99.28]
* ftsW (LLO_2757): Cell division protein ftsW [K03588; EC 2.4.99.28]
* rodA (LLO_1464): Rod shape-determining protein rodA [K05837; EC 2.4.99.28]
* mrdA (LLO_1465): penicillin-binding protein 2 [K05515; EC 3.4.16.4]
* ftsI (LLO_0857): transpeptidase involved in septal peptidoglycan synthesis (penicillin-binding protein 3) [K03587; EC 3.4.16.4]
* dacA (LLO_1766): D-alanyl-D-alanine carboxypeptidase (penicillin-binding protein 5) [K07258; EC 3.4.16.4]
* LLO_1564: putative D-Ala-D-Ala carboxypeptidase [K07259; EC 3.4.16.4, 3.4.21.-]
* LLO_2621: putative D-alanyl-D-alanine carboxypeptidase/D-alanyl-D-alanine-endopeptidase [K07259; EC 3.4.16.4, 3.4.21.-]
